Lipid metabolism > fatty acid metabolism > fatty acid desaturation > first desaturation
Spirodela polyrhiza, MapMan bin assignment (MapMan store resource 545)

Identifier: 5.1.7.2
Parent bin: Lipid metabolism > fatty acid metabolism > fatty acid desaturation
Child terms with annotated genes: Lipid metabolism > fatty acid metabolism > fatty acid desaturation > first desaturation > delta-9 stearoyl-ACP desaturase (AAD) (7); Lipid metabolism > fatty acid metabolism > fatty acid desaturation > first desaturation > acyl-CoA desaturase (ADS/FAD5) (1); Lipid metabolism > fatty acid metabolism > fatty acid desaturation > first desaturation > trans-delta-3-hexadecenoic acid phosphatidylglycerol desaturase (FAD4) (1)

Lipid metabolism > fatty acid metabolism > fatty acid desaturation > first desaturation > delta-9 stearoyl-ACP desaturase (AAD) (7):
spipo9g0033500, spipo0g0009200, spipo5g0077600, spipo32g0010700, spipo4g0091300, spipo0g0123300, spipo0g0123400

Lipid metabolism > fatty acid metabolism > fatty acid desaturation > first desaturation > acyl-CoA desaturase (ADS/FAD5) (1):
- spipo21g0000200

Lipid metabolism > fatty acid metabolism > fatty acid desaturation > first desaturation > trans-delta-3-hexadecenoic acid phosphatidylglycerol desaturase (FAD4) (1):
spipo8g0007600
